Lipid metabolism > glycerolipid biosynthesis > diacylglycerol > phosphatidate phosphatase (LPP-alpha)
Cucumis sativus L., MapMan bin assignment (PLAZA 5.0)

Identifier: 5.2.2.1
Parent bin: Lipid metabolism > glycerolipid biosynthesis > diacylglycerol

Genes assigned to this bin (4):
- CsaV3_5G034650
- CsaV3_5G034660
- CsaV3_4G010400
- CsaV3_2G033910
